AGORA2 Anaerostipes caccae ERR1203925: Vitamin B12 metabolism
Organism: Anaerostipes caccae ERR1203925
25 reactions and 12 genes.

- ATP + Cobinamide + H+ ⇌ Adenosyl cobinamide + triphosphate(5-) in the cytosol. Cobinamide adenyltransferase (EC 2.5.1.17), encoded by ERR1203925.contigs.RAST.CDS.355.
- Adenosyl cobinamide + ATP → Adenosyl cobinamide phosphate + ADP + H+ in the cytosol. Adenosyl cobinamide kinase (EC 2.7.1.156), encoded by ERR1203925.contigs.RAST.CDS.2488.
- Adenosyl cobinamide phosphate + GTP + H+ → Adenosine-GDP-cobinamide + Diphosphate in the cytosol. Adenosyl cobinamide phosphate guanyltransferase (EC 2.7.1.156), encoded by ERR1203925.contigs.RAST.CDS.2488.
- Adenosine-GDP-cobinamide + N1-(alpha-D-ribosyl)-5,6-dimethylbenzimidazole → Adenosylcobalamin + GMP + H+ in the cytosol. Adenosylcobalamin 5-phosphate synthase (EC 3.1.3.73), encoded by ERR1203925.contigs.RAST.CDS.2489.
- Adenosyl cobinamide + GTP → Adenosyl cobinamide phosphate + GDP + H+ in the cytosol. Adenosyl cobinamide kinase (GTP) (EC 2.7.1.156), encoded by ERR1203925.contigs.RAST.CDS.2488.
- cobalt-precorrin 8 ⇌ Cobyrinate in the cytosol. precorrin-8X methylmutase (EC 5.4.1.2), encoded by ERR1203925.contigs.RAST.CDS.2495.
- 2 S-Adenosyl-L-methionine + Coproporphyrinogen III → 2 CO2 + 2 5-Deoxyadenosine + 2 L-methionine + Protoporphyrinogen IX in the cytosol. Oxygen Independent coproporphyrinogen-III oxidase (EC 1.3.99.22), no gene assigned.
- ATP + Cob(I)yrinate a,c diamide + H+ → Adenosyl cobyrinate diamide + triphosphate(5-) in the cytosol. cob(I)yrinic acid a,c-diamide adenosyltransferase (EC 2.5.1.17), encoded by ERR1203925.contigs.RAST.CDS.355.
- Adenosyl cobyrinate diamide + 4 ATP + 4 L-glutamine + 4 H2O → adenosyl-cobyric acid + 4 ADP + 4 L-glutamate + 4 H+ + 4 phosphate in the cytosol. adenosylcobyric acid synthase (glutamine-hydrolysing) (EC 6.3.5.10), encoded by ERR1203925.contigs.RAST.CDS.2494.
- adenosyl-cobyric acid + 1-Aminopropan-2-ol + ATP → Adenosyl cobinamide + ADP + H+ + phosphate in the cytosol. adenosylcobinamide-phosphate synthase (EC 6.3.1.10), encoded by ERR1203925.contigs.RAST.CDS.2492.
- adenosyl-cobyric acid + D-1-Aminopropan-2-ol O-phosphate + ATP → Adenosyl cobinamide phosphate + ADP + H+ + phosphate in the cytosol. adenosylcobinamide-phosphate synthase (EC 6.3.1.10), encoded by ERR1203925.contigs.RAST.CDS.2492.
- S-Adenosyl-L-methionine + Precorrin 3B → S-Adenosyl-L-homocysteine + 3 H+ + Precorrin 4 in the cytosol. precorrin-3B C17-methyltransferase (EC 2.1.1.131), encoded by ERR1203925.contigs.RAST.CDS.2484.
- S-Adenosyl-L-methionine + Precorrin 1 ⇌ S-Adenosyl-L-homocysteine + dihydrosirohydrochlorin in the cytosol. S adenosyl L methionine precorrin 1 C methyltransferase, encoded by ERR1203925.contigs.RAST.CDS.2516.
- S-Adenosyl-L-methionine + Uroporphyrinogen III ⇌ S-Adenosyl-L-homocysteine + H+ + Precorrin 1 in the cytosol. S adenosyl L methionine uroporphyrinogen III C methyltransferase, encoded by ERR1203925.contigs.RAST.CDS.2516.
- S-Adenosyl-L-methionine + dihydrosirohydrochlorin → S-Adenosyl-L-homocysteine + H+ + Precorrin 3 A in the cytosol. precorrin-2 C20-methyltransferase (EC 2.1.1.130), encoded by ERR1203925.contigs.RAST.CDS.2481.
- dihydrosirohydrochlorin + NAD+ → H+ + NADH + sirohydrochlorin in the cytosol. sirohydrochlorin dehydrogenase (NAD) (EC 1.3.1.76, 2.1.1.107), no gene assigned.
- Co2+ + sirohydrochlorin → cobalt-precorrin 2 + H+ in the cytosol. sirohydrochlorin cobaltochelatase, irreversible (EC 4.99.1.3), encoded by ERR1203925.contigs.RAST.CDS.2511.
- S-Adenosyl-L-methionine + cobalt-precorrin 2 → S-Adenosyl-L-homocysteine + cobalt-precorrin 3 + H+ in the cytosol. precorrin-2 C20-methyltransferase (EC 2.1.1.130), encoded by ERR1203925.contigs.RAST.CDS.2481.
- S-Adenosyl-L-methionine + cobalt-precorrin 3 → S-Adenosyl-L-homocysteine + cobalt-precorrin 4 in the cytosol. precorrin-3B C17-methyltransferase (EC 2.1.1.131), encoded by ERR1203925.contigs.RAST.CDS.2484.
- S-Adenosyl-L-methionine + cobalt-precorrin 4 → S-Adenosyl-L-homocysteine + cobalt-precorrin 5 + H+ in the cytosol. precorrin-4 C11-methyltransferase (EC 2.1.1.133), encoded by ERR1203925.contigs.RAST.CDS.2482.
- Fe2+ + sirohydrochlorin → 3 H+ + Siroheme in the cytosol. sirohydrochlorin ferrochelatase (EC 2.1.1.107, 1.3.1.76, 4.99.1.4), encoded by ERR1203925.contigs.RAST.CDS.2511.
- S-Adenosyl-L-methionine + Precorrin 4 → S-Adenosyl-L-homocysteine + H+ + Precorrin 5 in the cytosol. precorrin-4 C11-methyltransferase (EC 2.1.1.133), encoded by ERR1203925.contigs.RAST.CDS.2482.
- H+ + Precorrin 8 → Hydrogenobyrinate in the cytosol. precorrin-8X methylmutase (EC 5.4.1.2), encoded by ERR1203925.contigs.RAST.CDS.2495.
- N1-(5-Phospho-alpha-D-ribosyl)-5,6-dimethylbenzimidazole + H2O → phosphate + N1-(alpha-D-ribosyl)-5,6-dimethylbenzimidazole in the cytosol. alpha-ribazole 5-phosphate phosphatase (EC 3.1.3.-), no gene assigned.
- H+ + L-Threonine O-3-phosphate → D-1-Aminopropan-2-ol O-phosphate + CO2 in the cytosol. threonine-phosphate decarboxylase (EC 4.1.1.81), encoded by ERR1203925.contigs.RAST.CDS.2493.

Genes: ERR1203925.contigs.RAST.CDS.2488, ERR1203925.contigs.RAST.CDS.2492, ERR1203925.contigs.RAST.CDS.2494, ERR1203925.contigs.RAST.CDS.2489, ERR1203925.contigs.RAST.CDS.355, ERR1203925.contigs.RAST.CDS.2481, ERR1203925.contigs.RAST.CDS.2484, ERR1203925.contigs.RAST.CDS.2482, ERR1203925.contigs.RAST.CDS.2495, ERR1203925.contigs.RAST.CDS.2516, ERR1203925.contigs.RAST.CDS.2511, ERR1203925.contigs.RAST.CDS.2493